Organism: Thiomicrospira cyclica ALM1. Proteins placed by automatic annotation (unreviewed entries).

Other members. Genes: efp (Thicy_0843, F6DCM9)

Pathway: polypeptide chain elongation (protein biosynthesis) in Thiomicrospira cyclica ALM1.
